Organism: Lotus japonicus
Source: MapMan bin assignment (MapMan store resource 543)

Genes assigned to this bin (1):
- lotjagi3g1v0552800

MapMan bin: Protein homeostasis > autophagy > phagophore expansion > ATG8-phosphatidylethanolamine conjugation system > ATG8-conjugation E2 protein (ATG3)
Identifier: 19.3.3.4.3
Parent bin: Protein homeostasis > autophagy > phagophore expansion > ATG8-phosphatidylethanolamine conjugation system
